# Tyrosine metabolism - Pseudodesulfovibrio methanolicus
KEGG pathway pmen00350
Organism: Pseudodesulfovibrio methanolicus (Prokaryotes > Bacteria > Thermodesulfobacteriota > Pseudodesulfovibrio)
Genes are placed on KEGG's reference pathway by orthology. The organism may not use every step.
Only part of this genome's gene assignments is listed here.
Class: Metabolism > Amino acid metabolism

Reactions
- L-Tyrosine <=> 3-(4-Hydroxyphenyl)pyruvate. L-Tyrosine + 2-Oxoglutarate <=> 3-(4-Hydroxyphenyl)pyruvate + L-Glutamate (R00734, EC 2.6.1.9). Catalysed by histidinol-phosphate aminotransferase: hisC (V8V93_01035).
